Urea degradation in Actinopolyspora mzabensis

Class: Nitrogen metabolism. Proteins placed by automatic annotation (unreviewed entries).

Sub-pathway: CO(2) and NH(3) from urea (urease route)
Step 1 of 1: urease (EC 3.5.1.5). Genes: ureB (SAMN04487820_110139, A0A1G9DJQ9), ureA (SAMN04487820_110138, A0A1G9DJY9), ureC (SAMN04487820_110140, A0A1G9DK27)
  urea + 2 H2O + H(+) = hydrogencarbonate + 2 NH4(+) [RHEA:20557]
